Tricarboxylic acid cycle in Larkinella rosea

Class: Carbohydrate metabolism. Proteins placed by automatic annotation (unreviewed entries).

Sub-pathway: (S)-malate from fumarate
Step 1 of 1: fumarate hydratase (EC 4.2.1.2). Genes: fumC (EHT25_01520, A0A3P1BZK0)
  (S)-malate = fumarate + H2O [RHEA:12460]

Sub-pathway: oxaloacetate from (S)-malate (quinone route)
Step 1 of 1: malate dehydrogenase (quinone) (EC 1.1.5.4). Genes: mqo (EHT25_06235, A0A3P1C3H6)
  (S)-malate + a quinone = a quinol + oxaloacetate [RHEA:46012]

Sub-pathway: isocitrate from oxaloacetate
Step 1 of 2: citrate synthase (unknown stereospecificity) (EC 2.3.3.16); citrate (Si)-synthase (EC 2.3.3.1). Genes: EHT25_18110 (A0A3P1BMX2)
  oxaloacetate + acetyl-CoA + H2O = citrate + CoA + H(+) [RHEA:16845]
Step 2 of 2: aconitate hydratase (EC 4.2.1.3). Genes: EHT25_04505 (A0A3P1C1C3)
  citrate = D-threo-isocitrate [RHEA:10336]

Sub-pathway: succinate from succinyl-CoA (ligase route)
Step 1 of 1: succinate--CoA ligase (ADP-forming) (EC 6.2.1.5); succinate--CoA ligase (GDP-forming) (EC 6.2.1.4). Genes: sucD (EHT25_17455, A0A3P1BMJ5), sucC (EHT25_07920, A0A3P1C322)
  succinate + ATP + CoA = succinyl-CoA + ADP + phosphate [RHEA:17661]
  GTP + succinate + CoA = succinyl-CoA + GDP + phosphate [RHEA:22120]
